Beta-alanine metabolism in Eggerthella lenta HGA1
Subsystem of AGORA2 Eggerthella lenta HGA1, a genome-scale metabolic model of Eggerthella lenta HGA1, version 2.01. It holds 6 reactions and 10 genes.

reaction | equation | compartment | EC | gene rule | PMID
Aminobutyraldehyde Dehydrogenase | 4-Aminobutanal + H2O + NAD+ -> 4-Aminobutanoate + 2 H+ + NADH | cytosol | 1.2.1.-, 1.2.1.19, 1.2.1.3 | (Eggerthella_lenta_HGA1.CDS.396 or Eggerthella_lenta_HGA1.CDS.396_CDS) or (Eggerthella_lenta_HGA1.CDS.222_CDS or Eggerthella_lenta_HGA1.CDS.222) | -
4-Aminobutyraldehyde:nad[c]+ oxidoreductase | 4-Aminobutanal + H2O + NADP+ <-> 4-Aminobutanoate + 2 H+ + NADPH | cytosol | 1.2.1.3 | Eggerthella_lenta_HGA1.CDS.396 or Eggerthella_lenta_HGA1.CDS.396_CDS | -
Aspartate 1-Decarboxylase | L-aspartate + H+ -> beta-alanine + CO2 | cytosol | 4.1.1.11, 4.1.1.15 | Eggerthella_lenta_HGA1.CDS.858 or Eggerthella_lenta_HGA1.CDS.858_CDS | -
N-Acetyl-beta-alanine amidohydrolase | H2O + N-Acetyl-beta-alanine <-> Acetate + beta-alanine | cytosol | - | Eggerthella_lenta_HGA1.CDS.2993_CDS or Eggerthella_lenta_HGA1.CDS.2993 | -
beta-Alanyl-CoA cmmonia-lyase | beta-Alanyl-CoA <-> H+ + Ammonium + acryloyl-CoA(4-) | cytosol | - | Eggerthella_lenta_HGA1.CDS.1411 or Eggerthella_lenta_HGA1.CDS.1411_CDS | -
Beta-Aminopropion Aldehyde:NAD+ Oxidoreductase | beta-Aminopropion aldehyde + H2O + NAD+ -> beta-alanine + 2 H+ + NADH | cytosol | - | Eggerthella_lenta_HGA1.CDS.396 or Eggerthella_lenta_HGA1.CDS.396_CDS | -